Organism: Stachybotrys elegans. Proteins placed by automatic annotation (unreviewed entries).

Sub-pathway: L-leucine from 3-methyl-2-oxobutanoate
Step 2 of 4: 3-isopropylmalate dehydratase (EC 4.2.1.33). Genes: B0I35DRAFT_448043 (A0A8K0T0I5)
  (2R,3S)-3-isopropylmalate = (2S)-2-isopropylmalate [RHEA:32287]

Pathway: L-leucine biosynthesis (amino-acid biosynthesis) in Stachybotrys elegans.
